Organism: Gouania willdenowi. Proteins placed by automatic annotation (unreviewed entries).

Member: medium-chain acyl-CoA dehydrogenase (EC 1.3.8.7). Genes: rabggtb (A0A8C5HYU1)
  hexanoyl-CoA + oxidized [electron-transfer flavoprotein] + H(+) = (2E)-hexenoyl-CoA + reduced [electron-transfer flavoprotein] [RHEA:43464]
  oxidized [electron-transfer flavoprotein] + hexadecanoyl-CoA + H(+) = (2E)-hexadecenoyl-CoA + reduced [electron-transfer flavoprotein] [RHEA:43448]
  tetradecanoyl-CoA + oxidized [electron-transfer flavoprotein] + H(+) = (2E)-tetradecenoyl-CoA + reduced [electron-transfer flavoprotein] [RHEA:47316]
  dodecanoyl-CoA + oxidized [electron-transfer flavoprotein] + H(+) = (2E)-dodecenoyl-CoA + reduced [electron-transfer flavoprotein] [RHEA:47296]
  a medium-chain 2,3-saturated fatty acyl-CoA + oxidized [electron-transfer flavoprotein] + H(+) = a medium-chain (2E)-enoyl-CoA + reduced [electron-transfer flavoprotein] [RHEA:14477]
  pentanoyl-CoA + oxidized [electron-transfer flavoprotein] + H(+) = (2E)-pentenoyl-CoA + reduced [electron-transfer flavoprotein] [RHEA:43456]
  decanoyl-CoA + oxidized [electron-transfer flavoprotein] + H(+) = (2E)-decenoyl-CoA + reduced [electron-transfer flavoprotein] [RHEA:48176]
  octanoyl-CoA + oxidized [electron-transfer flavoprotein] + H(+) = (2E)-octenoyl-CoA + reduced [electron-transfer flavoprotein] [RHEA:48180]
Member: medium-chain acyl-CoA dehydrogenase (EC 1.3.8.7). Genes: rabggtb (A0A8C5I2X5)
  hexanoyl-CoA + oxidized [electron-transfer flavoprotein] + H(+) = (2E)-hexenoyl-CoA + reduced [electron-transfer flavoprotein] [RHEA:43464]
  tetradecanoyl-CoA + oxidized [electron-transfer flavoprotein] + H(+) = (2E)-tetradecenoyl-CoA + reduced [electron-transfer flavoprotein] [RHEA:47316]
  oxidized [electron-transfer flavoprotein] + hexadecanoyl-CoA + H(+) = (2E)-hexadecenoyl-CoA + reduced [electron-transfer flavoprotein] [RHEA:43448]
  dodecanoyl-CoA + oxidized [electron-transfer flavoprotein] + H(+) = (2E)-dodecenoyl-CoA + reduced [electron-transfer flavoprotein] [RHEA:47296]
  a medium-chain 2,3-saturated fatty acyl-CoA + oxidized [electron-transfer flavoprotein] + H(+) = a medium-chain (2E)-enoyl-CoA + reduced [electron-transfer flavoprotein] [RHEA:14477]
  pentanoyl-CoA + oxidized [electron-transfer flavoprotein] + H(+) = (2E)-pentenoyl-CoA + reduced [electron-transfer flavoprotein] [RHEA:43456]
  decanoyl-CoA + oxidized [electron-transfer flavoprotein] + H(+) = (2E)-decenoyl-CoA + reduced [electron-transfer flavoprotein] [RHEA:48176]
  octanoyl-CoA + oxidized [electron-transfer flavoprotein] + H(+) = (2E)-octenoyl-CoA + reduced [electron-transfer flavoprotein] [RHEA:48180]
Member: long-chain-acyl-CoA dehydrogenase (EC 1.3.8.8). Genes: acadl (A0A8C5D2N8)
  hexanoyl-CoA + oxidized [electron-transfer flavoprotein] + H(+) = (2E)-hexenoyl-CoA + reduced [electron-transfer flavoprotein] [RHEA:43464]
  tetradecanoyl-CoA + oxidized [electron-transfer flavoprotein] + H(+) = (2E)-tetradecenoyl-CoA + reduced [electron-transfer flavoprotein] [RHEA:47316]
  oxidized [electron-transfer flavoprotein] + hexadecanoyl-CoA + H(+) = (2E)-hexadecenoyl-CoA + reduced [electron-transfer flavoprotein] [RHEA:43448]
  dodecanoyl-CoA + oxidized [electron-transfer flavoprotein] + H(+) = (2E)-dodecenoyl-CoA + reduced [electron-transfer flavoprotein] [RHEA:47296]
  decanoyl-CoA + oxidized [electron-transfer flavoprotein] + H(+) = (2E)-decenoyl-CoA + reduced [electron-transfer flavoprotein] [RHEA:48176]
  octanoyl-CoA + oxidized [electron-transfer flavoprotein] + H(+) = (2E)-octenoyl-CoA + reduced [electron-transfer flavoprotein] [RHEA:48180]
  octadecanoyl-CoA + oxidized [electron-transfer flavoprotein] + H(+) = (2E)-octadecenoyl-CoA + reduced [electron-transfer flavoprotein] [RHEA:47240]
  a long-chain 2,3-saturated fatty acyl-CoA + oxidized [electron-transfer flavoprotein] + H(+) = a long-chain (2E)-enoyl-CoA + reduced [electron-transfer flavoprotein] [RHEA:17721]
  oxidized [electron-transfer flavoprotein] + (9Z)-octadecenoyl-CoA + H(+) = (2E,9Z)-octadecadienoyl-CoA + reduced [electron-transfer flavoprotein] [RHEA:47300]
  eicosanoyl-CoA + oxidized [electron-transfer flavoprotein] + H(+) = (2E)-eicosenoyl-CoA + reduced [electron-transfer flavoprotein] [RHEA:47236]
  (5Z)-tetradecenoyl-CoA + oxidized [electron-transfer flavoprotein] + H(+) = (2E,5Z)-tetradecadienoyl-CoA + reduced [electron-transfer flavoprotein] [RHEA:47448]
  docosanoyl-CoA + oxidized [electron-transfer flavoprotein] + H(+) = (2E)-docosenoyl-CoA + reduced [electron-transfer flavoprotein] [RHEA:47228]
  tetracosanoyl-CoA + oxidized [electron-transfer flavoprotein] + H(+) = (2E)-tetracosenoyl-CoA + reduced [electron-transfer flavoprotein] [RHEA:47232]

Pathway: mitochondrial fatty acid beta-oxidation (lipid metabolism) in Gouania willdenowi.
